Adenosylcobalamin biosynthesis in Thiomicrorhabdus xiamenensis

Class: Cofactor biosynthesis. Proteins placed by automatic annotation (unreviewed entries).

Sub-pathway: adenosylcobalamin from cob(II)yrinate a,c-diamide
Step 2 of 7: corrinoid adenosyltransferase (EC 2.5.1.17). Genes: cobO (HQN79_05310, A0A7D4P6D9)
  2 cob(II)yrinate a,c diamide + reduced [electron-transfer flavoprotein] + 2 ATP = 2 adenosylcob(III)yrinate a,c-diamide + 2 triphosphate + oxidized [electron-transfer flavoprotein] + 3 H(+) [RHEA:11528]
  2 cob(II)alamin + reduced [electron-transfer flavoprotein] + 2 ATP = 2 adenosylcob(III)alamin + 2 triphosphate + oxidized [electron-transfer flavoprotein] + 3 H(+) [RHEA:28671]
Step 5 of 7: adenosylcobinamide-phosphate guanylyltransferase (EC 2.7.7.62); adenosylcobinamide kinase (EC 2.7.1.156). Genes: cobU (HQN79_05225, A0A7D4P4N2)
  adenosylcob(III)inamide phosphate + GTP + H(+) = adenosylcob(III)inamide-GDP + diphosphate [RHEA:22712]
  adenosylcob(III)inamide + ATP = adenosylcob(III)inamide phosphate + ADP + H(+) [RHEA:15769]
  adenosylcob(III)inamide + GTP = adenosylcob(III)inamide phosphate + GDP + H(+) [RHEA:15765]
Step 7 of 7: adenosylcobinamide-GDP ribazoletransferase (EC 2.7.8.26). Genes: cobS (HQN79_05240, A0A7D4NY92)
  alpha-ribazole + adenosylcob(III)inamide-GDP = adenosylcob(III)alamin + GMP + H(+) [RHEA:16049]
  alpha-ribazole 5'-phosphate + adenosylcob(III)inamide-GDP = adenosylcob(III)alamin 5'-phosphate + GMP + H(+) [RHEA:23560]

Not placed at a step:
Other members. Genes: cobQ (HQN79_05330, A0A7D4P0R6), cobD (HQN79_05300, A0A7D4P698)
